Organism: Oleomonas cavernae. Proteins placed by automatic annotation (unreviewed entries).

Sub-pathway: phenylpyruvate from prephenate
Step 1 of 1: prephenate dehydratase (EC 4.2.1.51). Genes: D3874_16630 (A0A418WEM4)
  prephenate + H(+) = 3-phenylpyruvate + CO2 + H2O [RHEA:21648]

Pathway: L-phenylalanine biosynthesis (amino-acid biosynthesis) in Oleomonas cavernae.
